Pathway: Bladder cancer - Pteropus alecto (black flying fox)
KEGG pathway pale05219
Organism: Pteropus alecto (black flying fox) (Eukaryotes > Animals > Mammals > Chiroptera)
The steps and any description are KEGG's general ones. This genome's genes are matched to them by orthology.
Class: Human Diseases > Cancer: specific types

The urothelium covers the luminal surface of almost the entire urinary tract, extending from the renal pelvis, through the ureter and bladder, to the proximal urethra. The majority of urothelial carcinoma are bladder carcinomas, and urothelial carcinomas of the renal pelvis and ureter account for only approximately 7% of the total. Urothelial tumours arise and evolve through divergent phenotypic pathways. Some tumours progress from urothelial hyperplasia to low-grade non-invasive superficial papillary tumours. More aggressive variants arise either from flat, high-grade carcinoma in situ (CIS) and progress to invasive tumours, or they arise de novo as invasive tumours. Low-grade papillary tumors frequently show a constitutive activation of the receptor tyrosine kinase-Ras pathway, exhibiting activating mutations in the HRAS and fibroblast growth factor receptor 3 (FGFR3) genes. In contrast, CIS and invasive tumors frequently show alterations in the TP53 and RB genes and pathways. Invasion and metastases are promoted by several factors that alter the tumour microenvironment, including the aberrant expression of E-cadherins (E-cad), matrix metalloproteinases (MMPs), angiogenic factors such as vascular endothelial growth factor (VEGF).

Interactions and regulation (reference wiring, genes placed by orthology)
* HRAS activates BRAF/RAF1/ARAF.
* BRAF/RAF1/ARAF activates MAP2K1/MAP2K2 by phosphorylation.
* MAP2K1/MAP2K2 activates MAPK1/MAPK3 by phosphorylation.
* MAPK1/MAPK3 activates RPS6KA5 by phosphorylation.
* FGFR3 acts indirectly on HRAS/KRAS/NRAS.
* HRAS/KRAS/NRAS activates BRAF/RAF1/ARAF.
* RASSF1 has lost its interaction with HRAS/KRAS/NRAS.
* DAPK3/DAPK2/DAPK1 has lost its interaction with MAPK1/MAPK3.
* 102896422 [CDKN2A] has lost its interaction with MDM2.
* MDM2 inhibits TP53.
* CDKN1A has lost its interaction with the complex of CDK4 + CCND1.
* The complex of CDK4 + CCND1 phosphorylates RB1.
* 102896422 [CDKN2A] has lost its interaction with the complex of CDK4 + CCND1.
* E2F1/E2F2/E2F3 dissociates from RB1.
* EGF activates ERBB2 and EGFR.

Genes
* FGFR3 (102878342): fibroblast growth factor receptor 3 [K05094; EC 2.7.10.1]
* HRAS (102896270): GTPase HRas isoform X3 [K02833]
* KRAS (102895590): GTPase KRas isoform X1 [K07827]
* NRAS (102885950): GTPase NRas isoform X2 [K07828]
* ARAF (102877877): serine/threonine-protein kinase A-Raf isoform X2 [K08845; EC 2.7.11.1]
* BRAF (102878393): serine/threonine-protein kinase B-raf isoform X2 [K04365; EC 2.7.11.1]
* RAF1 (102893439): RAF proto-oncogene serine/threonine-protein kinase isoform X1 [K04366; EC 2.7.11.1]
* MAP2K1 (102897122): dual specificity mitogen-activated protein kinase kinase 1 isoform X1 [K04368; EC 2.7.12.2]
* MAP2K2 (102879034): dual specificity mitogen-activated protein kinase kinase 2 [K04369; EC 2.7.12.2]
* MAPK1 (102895390): mitogen-activated protein kinase 1 [K04371; EC 2.7.11.24]
* MAPK3 (102885749): mitogen-activated protein kinase 3 [K04371; EC 2.7.11.24]
* RPS6KA5 (102897813): ribosomal protein S6 kinase alpha-5 [K04445; EC 2.7.11.1]
* MYC (102895524): myc proto-oncogene protein [K04377]
* RASSF1 (102879898): ras association domain-containing protein 1 isoform X1 [K09850]
* DAPK3 (102892714): death-associated protein kinase 3 [K08803; EC 2.7.11.1]
* DAPK2 (102885201): death-associated protein kinase 2 isoform X2 [K08803; EC 2.7.11.1]
* DAPK1 (102891860): death-associated protein kinase 1 [K08803; EC 2.7.11.1]
* 102896422: cyclin-dependent kinase inhibitor 2A [K06621]
* MDM2 (102884281): E3 ubiquitin-protein ligase Mdm2 [K06643; EC 2.3.2.27]
* TP53 (102889604): cellular tumor antigen p53 [K04451]
* CDKN1A (102894049): cyclin-dependent kinase inhibitor 1 [K06625]
* CCND1 (102885330): G1/S-specific cyclin-D1 [K04503]
* CDK4 (102894222): cyclin-dependent kinase 4 [K02089; EC 2.7.11.22]
* RB1 (102893019): retinoblastoma-associated protein [K06618]
* E2F1 (102895276): transcription factor E2F1 [K17454]
* E2F2 (102884459): transcription factor E2F2 isoform X1 [K09389]
* E2F3 (102887239): transcription factor E2F3 isoform X1 [K06620]
* THBS1 (102898784): thrombospondin-1 [K16857]
* HBEGF (102882842): proheparin-binding EGF-like growth factor isoform X1 [K08523]
* MMP2 (102883808): 72 kDa type IV collagenase [K01398; EC 3.4.24.24]
* MMP9 (102889517): matrix metalloproteinase-9 [K01403; EC 3.4.24.35]
* UPK3A (102879181): uroplakin-3a isoform X1 [K19520]
* SRC (102891249): proto-oncogene tyrosine-protein kinase Src [K05704; EC 2.7.10.2]
* EGF (102891552): pro-epidermal growth factor isoform X1 [K04357]
* ERBB2 (102885300): LOW QUALITY PROTEIN: receptor tyrosine-protein kinase erbB-2 [K05083; EC 2.7.10.1]
* EGFR (102893495): epidermal growth factor receptor [K04361; EC 2.7.10.1]
* TYMP (102880526): LOW QUALITY PROTEIN: thymidine phosphorylase [K00758; EC 2.4.2.4]
* VEGFA (102890394): vascular endothelial growth factor A isoform X2 [K05448]
* MMP1 (102893881): interstitial collagenase [K01388; EC 3.4.24.7]
* CXCL8 (102892534): interleukin-8 [K10030]
* CDH1 (102886394): cadherin-1 isoform X1 [K05689]

Related pathways
* MAPK signaling pathway; ErbB signaling pathway; Cell cycle; p53 signaling pathway; VEGF signaling pathway; Adherens junction
